# Apoptosis - multiple species - Euwallacea similis
KEGG pathway esim04215
Organism: Euwallacea similis (Eukaryotes > Animals > Insects > Coleoptera)
The steps and any description are KEGG's general ones. This genome's genes are matched to them by orthology.
Class: Cellular Processes > Cell growth and death

Apoptosis is an evolutionarily conserved process used by multicellular organisms to developmentally regulate cell number or to eliminate cells that are potentially detrimental to the organism. The major players are caspases, caspase inhibitors, members of the Bcl-2 family of pro- and anti-apoptotic proteins and adaptors of the Ced-4/APAF-1 type. Mammals, by comparison with Caenorhabditis and Drosophila, exhibit highly complex extrinsic and intrinsic pathways for apoptosis induction. However, recent analyses of whole genome sequences from cnidarians (e.g. Hydra) suggest that the caspase and Bcl-2 families were already highly complex in cnidarians and that Caenorhabditis and Drosophila lost many of the genes involved in apoptosis.

## Interactions and regulation (reference wiring, genes placed by orthology)
* Key: -> activation, -| inhibition, => induced expression, =| repressed expression, --- binding, -+- dissociation, ..> indirect effect, -/- lost interaction, ... state change.
* 136419317 [FADD] -> 136418419 [CASP8]
* 136418419 [CASP8] -> 136414283 [CASP7]/136415432 [CASP7]/136415441 [CASP7]
* HtrA2 -| Diap2/136419782 [BIRC5]
* Diap2/136419782 [BIRC5] -| 136414283 [CASP7]/136415432 [CASP7]/136415441 [CASP7]
* Sep4 -| Diap2/136419782 [BIRC5]
* wgn -> bsk (indirect effect)
* 136420210 [BIRC7_8] -| 136414283 [CASP7]/136415432 [CASP7]/136415441 [CASP7]
* 136420210 [BIRC7_8] -| 136409838 [DRONC]/136410821 [DRONC] (ubiquitination)
* 136409838 [DRONC]/136410821 [DRONC] -> 136414283 [CASP7]/136415432 [CASP7]/136415441 [CASP7]

## Genes
* 136419317: uncharacterized protein [K02373]
* 136418419: caspase-8-like [K04398; EC 3.4.22.61]
* 136414283: caspase-1-like [K04397; EC 3.4.22.60]
* 136415432: caspase-1-like [K04397; EC 3.4.22.60]
* 136415441: caspase-1-like [K04397; EC 3.4.22.60]
* 136409247: cytochrome c [K08738]
* HtrA2 (136411684): (RefSeq) serine protease HTRA2, mitochondrial [K08669; EC 3.4.21.108]
* Sep4 (136419174): (RefSeq) septin-2 isoform X1 [K16943]
* Diap2 (136420172): (RefSeq) death-associated inhibitor of apoptosis 2 isoform X1 [K16060]
* 136419782: baculoviral IAP repeat-containing protein 5-like [K08731]
* wgn (136408535): (RefSeq) tumor necrosis factor receptor superfamily member wengen [K16679]
* bsk (136412630): (RefSeq) stress-activated protein kinase JNK isoform X1 [K04440; EC 2.7.11.24]
* 136409838: caspase-3-like isoform X1 [K20009; EC 3.4.22.-]
* 136410821: caspase-2-like [K20009; EC 3.4.22.-]
* 136418284: bcl-2-related ovarian killer protein-like isoform X1 [K20017]
* 136420210: death-associated inhibitor of apoptosis 1-like [K16061]
* Atg6 (136418573): (RefSeq) beclin-1-like protein [K08334]
* Bruce (136417677): (RefSeq) baculoviral IAP repeat-containing protein 6 isoform X1 [K10586; EC 2.3.2.23]
